L-threonine biosynthesis in Persicitalea jodogahamensis

Class: Amino-acid biosynthesis. Proteins placed by automatic annotation (unreviewed entries).

Sub-pathway: L-threonine from L-aspartate
Step 1 of 5: aspartate kinase (EC 2.7.2.4). Genes: GCM10007390_21670 (A0A8J3D3H7)
  L-aspartate + ATP = 4-phospho-L-aspartate + ADP [RHEA:23776]
Step 1 of 5: aspartate kinase (EC 2.7.2.4); homoserine dehydrogenase (EC 1.1.1.3). Genes: GCM10007390_37000 (A0A8J3D5U1)
  L-aspartate + ATP = 4-phospho-L-aspartate + ADP [RHEA:23776]
  L-homoserine + NAD(+) = L-aspartate 4-semialdehyde + NADH + H(+) [RHEA:15757]
  L-homoserine + NADP(+) = L-aspartate 4-semialdehyde + NADPH + H(+) [RHEA:15761]
Step 2 of 5: aspartate-semialdehyde dehydrogenase (EC 1.2.1.11). Genes: asd (GCM10007390_05420, A0A8J3G829)
  L-aspartate 4-semialdehyde + phosphate + NADP(+) = 4-phospho-L-aspartate + NADPH + H(+) [RHEA:24284]
Step 4 of 5: homoserine kinase (EC 2.7.1.39). Genes: thrB (GCM10007390_36990, A0A8J3D405)
  L-homoserine + ATP = O-phospho-L-homoserine + ADP + H(+) [RHEA:13985]
Step 5 of 5: threonine synthase (EC 4.2.3.1). Genes: GCM10007390_51610 (A0A8J3GD68)
  O-phospho-L-homoserine + H2O = L-threonine + phosphate [RHEA:10840]
